Organism: Jezberella montanilacus. Proteins placed by automatic annotation (unreviewed entries).

Other members. Genes: BCM14_1100 (A0A2T0XL36)

Pathway: nitrate reduction (assimilation) (nitrogen metabolism) in Jezberella montanilacus.
